# Pyrimidine metabolism - Breoghania sp. L-A4
KEGG pathway brn00240
Organism: Breoghania sp. L-A4 (Prokaryotes > Bacteria > Alphaproteobacteria > Breoghania)
Derived from the reference map by orthology, which does not show that the pathway is active here.
Class: Metabolism > Nucleotide metabolism

[Pyrimidine degradation, uracil => beta-alanine, thymine => 3-aminoisobutanoate (module M00046, complete in this genome)]
1. Uracil <=> 5,6-Dihydrouracil. 5,6-Dihydrouracil + NAD+ <=> Uracil + NADH + H+ (R00977, EC 1.3.1.1). Catalysed by dihydropyrimidine dehydrogenase (NAD+) subunit PreT: D1F64_19165; dihydropyrimidine dehydrogenase (NAD+) subunit PreA: preA (D1F64_19160).
2. 5,6-Dihydrouracil <=> 3-Ureidopropionate. 5,6-Dihydrouracil + H2O <=> 3-Ureidopropionate (R02269, EC 3.5.2.2). Catalysed by dihydropyrimidinase: hydA (D1F64_19090).
3. 3-Ureidopropionate => beta-Alanine. 3-Ureidopropionate + H2O <=> beta-Alanine + CO2 + Ammonia (R00905, EC 3.5.1.6). Catalysed by beta-ureidopropionase / N-carbamoyl-L-amino-acid hydrolase: D1F64_18110, D1F64_19100.
4. New starting compound: Thymine <=> (R)-5,6-Dihydrothymine. (R)-5,6-Dihydrothymine + NAD+ <=> Thymine + NADH + H+ (R11026, EC 1.3.1.1). Catalysed by dihydropyrimidine dehydrogenase (NAD+) subunit PreT: D1F64_19165; dihydropyrimidine dehydrogenase (NAD+) subunit PreA: preA.
5. (R)-5,6-Dihydrothymine <=> (R)-3-Ureidoisobutyrate. (R)-5,6-Dihydrothymine + H2O <=> (R)-3-Ureidoisobutyrate (R03055, EC 3.5.2.2). Catalysed by dihydropyrimidinase: hydA.
6. (R)-3-Ureidoisobutyrate => (R)-3-Amino-2-methylpropanoate. (R)-3-Ureidoisobutyrate + H2O <=> (R)-3-Amino-2-methylpropanoate + CO2 + Ammonia (R04666, EC 3.5.1.6). Catalysed by beta-ureidopropionase / N-carbamoyl-L-amino-acid hydrolase: D1F64_18110, D1F64_19100.

[De novo pyrimidine biosynthesis, glutamine (+ PRPP) => UMP (module M00051, partly present)]
1. L-Glutamine => Carbamoyl phosphate. 2 ATP + L-Glutamine + HCO3- + H2O <=> 2 ADP + Orthophosphate + L-Glutamate + Carbamoyl phosphate (R00575, EC 6.3.5.5). Catalysed by carbamoyl-phosphate synthase large subunit: D1F64_21245.
2. Carbamoyl phosphate => N-Carbamoyl-L-aspartate. Carbamoyl phosphate + L-Aspartate <=> Orthophosphate + N-Carbamoyl-L-aspartate (R01397, EC 2.1.3.2). Catalysed by aspartate carbamoyltransferase catalytic subunit: D1F64_13480.
3. N-Carbamoyl-L-aspartate <=> (S)-Dihydroorotate. (S)-Dihydroorotate + H2O <=> N-Carbamoyl-L-aspartate (R01993, EC 3.5.2.3). Catalysed by dihydroorotase: D1F64_13485, D1F64_18105.
4. (S)-Dihydroorotate <=> Orotate. (S)-Dihydroorotate + Quinone <=> Orotate + Hydroquinone (R01868, EC 1.3.5.2). Catalysed by dihydroorotate dehydrogenase: D1F64_05725. Alternatively: (S)-Dihydroorotate + NAD+ <=> Orotate + H+ + NADH (R01869, EC 1.3.1.14). Catalysed by dihydroorotate dehydrogenase electron transfer subunit: D1F64_18120; dihydroorotate dehydrogenase (NAD+) catalytic subunit: D1F64_18115.
5. Orotate + 5-Phospho-alpha-D-ribose 1-diphosphate <=> Orotidine 5'-phosphate. Orotidine 5'-phosphate + Diphosphate <=> Orotate + 5-Phospho-alpha-D-ribose 1-diphosphate (R01870, EC 2.4.2.10). Catalysed by orotate phosphoribosyltransferase: D1F64_18100.
6. Orotidine 5'-phosphate => UMP. Orotidine 5'-phosphate <=> UMP + CO2 (R00965, EC 4.1.1.23). Catalysed by orotidine-5'-phosphate decarboxylase: D1F64_01335.

[Pyrimidine deoxyribonucleotide biosynthesis, UDP => dTTP (module M00938, partly present)]
1. UDP => dUDP. dUDP + Thioredoxin disulfide + H2O <=> Thioredoxin + UDP (R02018, EC 1.17.4.1). Catalysed by ribonucleoside-diphosphate reductase alpha chain: D1F64_11135.
2. dUDP <=> dUTP. ATP + dUDP <=> ADP + dUTP (R02331, EC 2.7.4.6). Catalysed by nucleoside-diphosphate kinase: D1F64_11780.
3. dUTP => dUMP. dUTP + H2O <=> dUMP + Diphosphate (R02100, EC 3.6.1.23). Catalysed by dUTP diphosphatase: D1F64_01220.
4. dUMP => dTMP. dUMP + 5,10-Methylenetetrahydrofolate <=> Dihydrofolate + dTMP (R02101, EC 2.1.1.45). Catalysed by thymidylate synthase: D1F64_16340.
5. dTMP => dTDP. ATP + dTMP <=> ADP + dTDP (R02094, EC 2.7.4.9). Catalysed by dTMP kinase: D1F64_12130.
6. dTDP <=> dTTP. ATP + dTDP <=> ADP + dTTP (R02093, EC 2.7.4.6). Catalysed by nucleoside-diphosphate kinase: D1F64_11780.

[Pyrimidine ribonucleotide biosynthesis, UMP => UDP/UTP,CDP/CTP (module M00052, partly present)]
1. UMP <=> UDP. Reaction R00158. No gene is listed for this step.
2. UDP <=> UTP. ATP + UDP <=> ADP + UTP (R00156, EC 2.7.4.6). Catalysed by nucleoside-diphosphate kinase: D1F64_11780.
3. UTP => CTP. ATP + UTP + Ammonia <=> ADP + Orthophosphate + CTP (R00571, EC 6.3.4.2). Catalysed by CTP synthase: D1F64_10635. Alternatively: ATP + UTP + L-Glutamine + H2O <=> ADP + Orthophosphate + CTP + L-Glutamate (R00573, EC 6.3.4.2). Catalysed by CTP synthase: D1F64_10635.
4. CTP <=> CDP. ATP + CDP <=> ADP + CTP (R00570, EC 2.7.4.6). Catalysed by nucleoside-diphosphate kinase: D1F64_11780.

[Deoxyribonucleotide biosynthesis, ADP/GDP/CDP/UDP => dATP/dGTP/dCTP/dUTP (module M00053, partly present)]
1. ADP => dADP. dADP + Thioredoxin disulfide + H2O <=> Thioredoxin + ADP (R02017, EC 1.17.4.1). Catalysed by ribonucleoside-diphosphate reductase alpha chain: D1F64_11135.
2. dADP => dATP. ATP + dADP <=> ADP + dATP (R01137, EC 2.7.4.6). Catalysed by nucleoside-diphosphate kinase: D1F64_11780.
3. New starting compound: GDP => dGDP. dGDP + Thioredoxin disulfide + H2O <=> GDP + Thioredoxin (R02019, EC 1.17.4.1). Catalysed by ribonucleoside-diphosphate reductase alpha chain: D1F64_11135.
4. dGDP => dGTP. ATP + dGDP <=> ADP + dGTP (R01857, EC 2.7.4.6). Catalysed by nucleoside-diphosphate kinase: D1F64_11780.
5. New starting compound: CDP => dCDP. dCDP + Thioredoxin disulfide + H2O <=> Thioredoxin + CDP (R02024, EC 1.17.4.1). Catalysed by ribonucleoside-diphosphate reductase alpha chain: D1F64_11135.
6. dCDP <=> dCTP. ATP + dCDP <=> ADP + dCTP (R02326, EC 2.7.4.6). Catalysed by nucleoside-diphosphate kinase: D1F64_11780.
7. New starting compound: UDP => dUDP. Reaction R02018 (D1F64_11135), as in step 1 of module M00938.
8. dUDP <=> dUTP. Reaction R02331 (D1F64_11780), as in step 2 of module M00938.

[Further reactions]
Uracil => UMP. UMP + Diphosphate <=> Uracil + 5-Phospho-alpha-D-ribose 1-diphosphate (R00966, EC 2.4.2.9). Catalysed by uracil phosphoribosyltransferase: D1F64_03090.
UMP => Uridine. UMP + H2O <=> Uridine + Orthophosphate (R00963, EC 3.1.3.5). Catalysed by 5'/3'-nucleotidase: surE (D1F64_11300); 5'-nucleotidase / UDP-sugar diphosphatase: D1F64_21545.
dUMP => dUDP. ATP + dUMP <=> ADP + dUDP (R02098, EC 2.7.4.9). Catalysed by dTMP kinase: D1F64_12130.
dUMP => Deoxyuridine. dUMP + H2O <=> Deoxyuridine + Orthophosphate (R02102, EC 3.1.3.5, 3.1.3.89). Catalysed by 5'/3'-nucleotidase: surE; 5'-nucleotidase: D1F64_05200; 5'-nucleotidase / UDP-sugar diphosphatase: D1F64_21545.
Deoxyuridine <=> Uracil. Deoxyuridine + Orthophosphate <=> Uracil + 2-Deoxy-D-ribose 1-phosphate (R02484, EC 2.4.2.4). Catalysed by thymidine phosphorylase: deoA (D1F64_03065).
dTMP => Thymidine. dTMP + H2O <=> Thymidine + Orthophosphate (R01569, EC 3.1.3.5, 3.1.3.89). Catalysed by 5'/3'-nucleotidase: surE; 5'-nucleotidase: D1F64_05200; 5'-nucleotidase / UDP-sugar diphosphatase: D1F64_21545.
Thymidine <=> Thymine + 2-Deoxy-D-ribose 1-phosphate. Thymidine + Orthophosphate <=> Thymine + 2-Deoxy-D-ribose 1-phosphate (R01570, EC 2.4.2.4). Catalysed by thymidine phosphorylase: deoA.
dTTP => dTMP. dTTP + H2O <=> dTMP + Diphosphate (R11323, EC 3.6.1.9, 3.6.1.-). Catalysed by nucleoside triphosphate diphosphatase: D1F64_12075; nucleoside triphosphate pyrophosphatase: D1F64_00510, D1F64_06075.
UTP => UMP. UTP + H2O <=> UMP + Diphosphate (R00662, EC 3.6.1.9, 3.6.1.-). Catalysed by nucleoside triphosphate diphosphatase: D1F64_12075; nucleoside triphosphate pyrophosphatase: D1F64_00510, D1F64_06075.
CTP => CMP. CTP + H2O <=> CMP + Diphosphate (R00515, EC 3.6.1.9, 3.6.1.-). Catalysed by nucleoside triphosphate diphosphatase: D1F64_12075; nucleoside triphosphate pyrophosphatase: D1F64_00510, D1F64_06075.
Cytosine => Uracil. Cytosine + H2O <=> Uracil + Ammonia (R00974, EC 3.5.4.1). Catalysed by cytosine/creatinine deaminase: D1F64_10715, D1F64_17870, D1F64_20305.
CMP => Cytidine. CMP + H2O <=> Cytidine + Orthophosphate (R00511, EC 3.1.3.5). Catalysed by 5'/3'-nucleotidase: surE; 5'-nucleotidase / UDP-sugar diphosphatase: D1F64_21545.
CMP <=> CDP. ATP + CMP <=> ADP + CDP (R00512, EC 2.7.4.25). Catalysed by CMP/dCMP kinase: D1F64_02045.
dCMP => Deoxycytidine. dCMP + H2O <=> Deoxycytidine + Orthophosphate (R01664, EC 3.1.3.5, 3.1.3.89). Catalysed by 5'/3'-nucleotidase: surE; 5'-nucleotidase: D1F64_05200; 5'-nucleotidase / UDP-sugar diphosphatase: D1F64_21545.
dCMP <=> dCDP. ATP + dCMP <=> ADP + dCDP (R01665, EC 2.7.4.25). Catalysed by CMP/dCMP kinase: D1F64_02045.
2'-Deoxy-5-hydroxymethylcytidine-5'-diphosphate => 2'-Deoxy-5-hydroxymethylcytidine-5'-triphosphate. 2'-Deoxy-5-hydroxymethylcytidine-5'-diphosphate + ATP <=> 2'-Deoxy-5-hydroxymethylcytidine-5'-triphosphate + ADP (R00139, EC 2.7.4.6). Catalysed by nucleoside-diphosphate kinase: D1F64_11780.
Deoxycytidine => Deoxyuridine. Deoxycytidine + H2O <=> Deoxyuridine + Ammonia (R02485, EC 3.5.4.5). Catalysed by cytidine deaminase: cdd (D1F64_03050).
Cytidine => Uridine. Cytidine + H2O <=> Uridine + Ammonia (R01878, EC 3.5.4.5). Catalysed by cytidine deaminase: cdd.
5-Methylcytosine => Thymine. 5-Methylcytosine + H2O <=> Thymine + Ammonia (R01411, EC 3.5.4.1). Catalysed by cytosine/creatinine deaminase: D1F64_10715, D1F64_17870, D1F64_20305.
2',3'-Cyclic UMP => 3'-UMP. 2',3'-Cyclic UMP + H2O <=> 3'-UMP (R03538, EC 3.1.4.16). Catalysed by 2',3'-cyclic-nucleotide 2'-phosphodiesterase / 3'-nucleotidase: D1F64_08735; 2',3'-cyclic-nucleotide 2'-phosphodiesterase: D1F64_19605.
3'-UMP => Uridine. 3'-UMP + H2O <=> Uridine + Orthophosphate (R01877, EC 3.1.3.6). Catalysed by 2',3'-cyclic-nucleotide 2'-phosphodiesterase / 3'-nucleotidase: D1F64_08735; 5'/3'-nucleotidase: surE.
2',3'-Cyclic CMP => 3'-CMP. 2',3'-Cyclic CMP + H2O <=> 3'-CMP (R03929, EC 3.1.4.16). Catalysed by 2',3'-cyclic-nucleotide 2'-phosphodiesterase / 3'-nucleotidase: D1F64_08735; 2',3'-cyclic-nucleotide 2'-phosphodiesterase: D1F64_19605.
3'-CMP => Cytidine. 3'-CMP + H2O <=> Cytidine + Orthophosphate (R02370, EC 3.1.3.6). Catalysed by 2',3'-cyclic-nucleotide 2'-phosphodiesterase / 3'-nucleotidase: D1F64_08735; 5'/3'-nucleotidase: surE.

[Compounds on the reference map, across all species]
UDP; DNA; RNA; CMP; CTP; L-Glutamine; UTP; Urea; beta-Alanine; UMP; Uracil; CDP; 5-Phospho-alpha-D-ribose 1-diphosphate; Carbamoyl phosphate; Thymine; Thymidine; 3-Oxopropanoate; dCMP; Orotate; Uridine; (S)-Dihydroorotate; dTDP; dTMP; dUMP; Cytosine; Malonate; 5,6-Dihydrouracil; N-Carbamoyl-L-aspartate; dCTP; dTTP; dUTP; Cytidine; Deoxyuridine; 2-Deoxy-D-ribose 1-phosphate; dCDP; Barbiturate; Deoxycytidine; 3',5'-Cyclic CMP; 3-Hydroxypropanoate; Orotidine 5'-phosphate; Pseudouridine 5'-phosphate; (R)-3-Amino-2-methylpropanoate; dUDP; 3'-UMP; Carbamate; Pseudouridine; Methylmalonate; 2',3'-Cyclic CMP; 2',3'-Cyclic UMP; 5-Methylcytosine; 3-Ureidopropionate; 5-Hydroxymethyldeoxycytidylate; 5-Methylbarbiturate; 3'-CMP; P1,P4-Bis(5'-uridyl) tetraphosphate; 2'-Deoxy-5-hydroxymethylcytidine-5'-diphosphate; 2'-Deoxy-5-hydroxymethylcytidine-5'-triphosphate; 3-Oxo-3-ureidopropanoate; (Z)-3-Ureidoacrylate peracid; (Z)-3-Peroxyaminoacrylate; Aminoacrylate; Ureidoacrylate; 3-Oxo-3-ureidoisobutyrate; (R)-5,6-Dihydrothymine; (R)-3-Ureidoisobutyrate; 3',5'-Cyclic UMP

[Modules complete in this genome]
Pyrimidine degradation, uracil => beta-alanine, thymine => 3-aminoisobutanoate (M00046)

[Related pathways]
Pentose phosphate pathway; Arginine biosynthesis; Alanine, aspartate and glutamate metabolism; Valine, leucine and isoleucine degradation; beta-Alanine metabolism
